Type V secretion system in Rhodoplanes Z2-YC6860

Genome GCF_001579845.1 (Alphaproteobacteria); 2 of 4 orthologous groups present.

- FhaC, Two-partner (type Vb) secretion system  protein, HlyB/FhaC/ShlB/HecB family (COG2831): RHPLAN_RS16315 (WP_157100304.1, 580 aa)
- TamB, Autotransporter translocation and assembly protein TamB (COG2911): RHPLAN_RS21705 (WP_068021815.1, 1425 aa)
Not found in this genome: Hia (COG5295), EstA (COG5571)
